One subsystem of EMBL GEMs Pedobacter cryoconitis PAMC 27485, a genome-scale metabolic model of Pedobacter cryoconitis PAMC 27485: 76 reactions and 4 genes.
The model file names no subsystems; reactions are grouped by the subsystem or pathway that their identifiers have in BiGG, VMH, KEGG or MetaCyc, so a group may be only a fragment of its pathway.

1. 3 hydroxyphenylacetic acid transport via diffusion extracellular to periplasm
   3 Hydroxyphenylacetic acid [extracellular space] <-> 3 Hydroxyphenylacetic acid [periplasm]
   Genes: WP_068396833.1

2. 5-Dehydro-D-gluconate transport via diffusion (extracellular to periplasm)
   5-Dehydro-D-gluconate [extracellular space] <-> 5-Dehydro-D-gluconate [periplasm]

3. Acetate transport via diffusion (extracellular to periplasm)
   Acetate [extracellular space] <-> Acetate [periplasm]
   Genes: WP_068400841.1 or WP_068404191.1

4. Alpha-ketoglutarate transport via diffusion (extracellular to periplasm)
   2-Oxoglutarate [extracellular space] <-> 2-Oxoglutarate [periplasm]

5. D-alanyl-D-alanine (DalaDala) transport via diffusion (extracellular to periplasm)
   D-Alanyl-D-alanine [extracellular space] <-> D-Alanyl-D-alanine [periplasm]

6. L-arabinose transport via diffusion (extracellular to periplasm)
   L-Arabinose [extracellular space] <-> L-Arabinose [periplasm]

7. L-asparagine transport via diffusion (extracellular to periplasm)
   L-Asparagine [extracellular space] <-> L-Asparagine [periplasm]

8. Arsenite transport via diffusion (extracellular to periplasm)
   Arsenite [extracellular space] <-> Arsenite [periplasm]

9. Butyrate transport via diffusion (extracellular to periplasm)
   Butyrate (n-C4:0) [extracellular space] <-> Butyrate (n-C4:0) [periplasm]
   Genes: WP_068400841.1 or WP_068404191.1

10. Calcium (Ca+2) transport via diffusion (extracellular to periplasm), EC 3.6.3.8
   Calcium [extracellular space] <-> Calcium [periplasm]
   Genes: WP_068400841.1 or WP_068404191.1

11. Cadmium (Cd+2) transport via diffusion (extracellular to periplasm)
   Cadmium [extracellular space] <-> Cadmium [periplasm]
   Genes: WP_068400841.1 or WP_068404191.1

12. L-Cysteinylglycine transport via diffusion (extracellular to periplasm)
   Cys-Gly [extracellular space] <-> Cys-Gly [periplasm]

13. Cellobiose transport transport via diffusion extracellular to periplasm
   Cellobiose [extracellular space] <-> Cellobiose [periplasm]
   Genes: WP_068396833.1

14. Cellobiose transport via permease
   Cellobiose [periplasm] -> Cellobiose [cytosol]

15. Chloride (Cl-1) transport via diffusion (extracellular to periplasm)
   Chloride [extracellular space] <-> Chloride [periplasm]
   Genes: WP_068400841.1 or WP_068404191.1

16. CO2 transport via diffusion (extracellular to periplasm)
   CO2 [extracellular space] <-> CO2 [periplasm]
   Genes: WP_068400841.1 or WP_068404191.1

17. Cobalt (Co+2) transport via diffusion (extracellular to periplasm)
   Co2+ [extracellular space] <-> Co2+ [periplasm]
   Genes: WP_068400841.1 or WP_068404191.1

18. L-carnitine transport via diffusion (extracellular to periplasm)
   L-Carnitine [extracellular space] <-> L-Carnitine [periplasm]

19. Copper (Cu+2) transport via diffusion (extracellular to periplasm)
   Cu2+ [extracellular space] <-> Cu2+ [periplasm]
   Genes: WP_068400841.1 or WP_068404191.1

20. Copper (Cu+1) transport via diffusion (extracellular to periplasm)
   Cu+ [extracellular space] <-> Cu+ [periplasm]
   Genes: WP_068400841.1 or WP_068404191.1

21. D-arabinose transport via diffusion (extracellular to periplasm)
   D Arabinose [extracellular space] <-> D Arabinose [periplasm]
   Genes: WP_068396833.1

22. Ethanol transport via diffusion (extracellular to periplasm)
   Ethanol [extracellular space] <-> Ethanol [periplasm]
   Genes: WP_068400841.1 or WP_068404191.1

23. Iron (II) transport via diffusion (extracellular to periplasm)
   Fe2+ [extracellular space] <-> Fe2+ [periplasm]
   Genes: WP_068400841.1 or WP_068404191.1

24. Iron (III) transport via diffusion (extracellular to periplasm)
   Fe3+ [extracellular space] <-> Fe3+ [periplasm]
   Genes: WP_068400841.1 or WP_068404191.1

25. Formate transport via diffusion (extracellular to periplasm)
   Formate [extracellular space] <-> Formate [periplasm]
   Genes: WP_068400841.1 or WP_068404191.1

26. D-fructose transport via diffusion (extracellular to periplasm)
   D-Fructose [extracellular space] <-> D-Fructose [periplasm]

27. L-fucose transport via diffusion (extracellular to periplasm)
   L-Fucose [extracellular space] <-> L-Fucose [periplasm]

28. Fumarate transport via diffusion (extracellular to periplasm)
   Fumarate [extracellular space] <-> Fumarate [periplasm]

29. D-glucose 1-phosphate transport via diffusion
   D-Glucose 1-phosphate [extracellular space] <-> D-Glucose 1-phosphate [periplasm]

30. D-galactose 1-phosphate transport via diffusion (extracellular to periplasm)
   Alpha-D-Galactose 1-phosphate [extracellular space] <-> Alpha-D-Galactose 1-phosphate [periplasm]

31. D-galactose transport via diffusion (extracellular to periplasm)
   D-Galactose [extracellular space] <-> D-Galactose [periplasm]

32. D-galacturonate transport via diffusion (extracellular to periplasm)
   D-Galacturonate [extracellular space] <-> D-Galacturonate [periplasm]
   Genes: WP_068400841.1 or WP_068404191.1

33. D-glucuronat transport via diffusion (extracellular to periplasm)
   D-Glucuronate [extracellular space] <-> D-Glucuronate [periplasm]
   Genes: WP_068400841.1 or WP_068404191.1

34. L-glutamine transport via diffusion (extracellular to periplasm)
   L-Glutamine [extracellular space] <-> L-Glutamine [periplasm]

35. Glycerol-3-phosphate transport via diffusion (extracellular to periplasm)
   Glycerol 3-phosphate [extracellular space] <-> Glycerol 3-phosphate [periplasm]

36. Glycerol transport via diffusion (extracellular to periplasm)
   Glycerol [extracellular space] <-> Glycerol [periplasm]
   Genes: WP_068400841.1 or WP_068404191.1

37. Glutathione transport via diffusion (extracellular to periplasm)
   Reduced glutathione [extracellular space] <-> Reduced glutathione [periplasm]

38. H2O transport via diffusion (extracellular to periplasm)
   H2O [extracellular space] <-> H2O [periplasm]
   Genes: WP_068400841.1 or WP_068404191.1 or WP_068405754.1 (can also be spontaneous)

39. H2s transport via diffusion (extracellular to periplasm)
   Hydrogen sulfide [extracellular space] <-> Hydrogen sulfide [periplasm]

40. Hydrogen transport via diffusion (extracellular to periplasm)
   H2 [extracellular space] <-> H2 [periplasm]
   Genes: WP_068400841.1 or WP_068404191.1

41. L-homoserine transport via diffusion (extracellular to periplasm)
   L-Homoserine [extracellular space] <-> L-Homoserine [periplasm]

42. Proton transport via diffusion (extracellular to periplasm)
   H+ [extracellular space] <-> H+ [periplasm]
   Genes: WP_068400841.1 or WP_068404191.1

43. Hypoxanthine transport via diffusion (extracellular to periplasm)
   Hypoxanthine [extracellular space] <-> Hypoxanthine [periplasm]
   Genes: WP_068400841.1 or WP_068404191.1

44. L-idonate transport via diffusion (extracellular to periplasm)
   L-Idonate [extracellular space] <-> L-Idonate [periplasm]

45. L-isoleucine transport via diffusion (extracellular to periplasm)
   L-Isoleucine [extracellular space] <-> L-Isoleucine [periplasm]
   Genes: WP_068400841.1 or WP_068404191.1

46. Inositol transport via diffusion (extracellular to periplasm)
   Myo-Inositol [extracellular space] <-> Myo-Inositol [periplasm]

47. Potassium transport via diffusion (extracellular to periplasm)
   Potassium [extracellular space] <-> Potassium [periplasm]
   Genes: WP_068400841.1 or WP_068404191.1

48. L-alanyl-D-glutamate transport via diffusion (extracellular to periplasm)
   L-alanine-D-glutamate [extracellular space] <-> L-alanine-D-glutamate [periplasm]

49. L-leucine transport via diffusion (extracellular to periplasm)
   L-Leucine [extracellular space] <-> L-Leucine [periplasm]
   Genes: WP_068400841.1 or WP_068404191.1

50. L-lysine transport via diffusion (extracellular to periplasm)
   L-Lysine [extracellular space] <-> L-Lysine [periplasm]
   Genes: WP_068400841.1 or WP_068404191.1

51. L-Lyxose transport via diffusion (extracellular to periplasm)
   L-Lyxose [extracellular space] <-> L-Lyxose [periplasm]

52. Methanol transport via diffusion (extracellular to periplasm)
   Methanol [extracellular space] <-> Methanol [periplasm]
   Genes: WP_068400841.1 or WP_068404191.1

53. L-methionine transport via diffusion (extracellular to periplasm)
   L-Methionine [extracellular space] <-> L-Methionine [periplasm]

54. Magnesium (Mg+2) transport via diffusion (extracellular to periplasm)
   Magnesium [extracellular space] <-> Magnesium [periplasm]
   Genes: WP_068400841.1 or WP_068404191.1

55. Sodium transport via diffusion (extracellular to periplasm)
   Sodium [extracellular space] <-> Sodium [periplasm]
   Genes: WP_068400841.1 or WP_068404191.1

56. Ammonia transport via diffusion (extracellular to periplasm)
   Ammonium [extracellular space] <-> Ammonium [periplasm]
   Genes: WP_068400841.1 or WP_068404191.1 (can also be spontaneous)

57. Nickel transport via diffusion (extracellular to periplasm)
   Nickel [extracellular space] <-> Nickel [periplasm]
   Genes: WP_068400841.1 or WP_068404191.1

58. Nitrite transport via diffusion (extracellular to periplasm)
   Nitrite [extracellular space] <-> Nitrite [periplasm]
   Genes: WP_068400841.1 or WP_068404191.1

59. Nitrate transport via diffusion (extracellular to periplasm)
   Nitrate [extracellular space] <-> Nitrate [periplasm]
   Genes: WP_068400841.1 or WP_068404191.1

60. Orotate transport via diffusion (extracellular to periplasm)
   Orotate [extracellular space] <-> Orotate [periplasm]

61. L-phenylalanine transport via diffusion (extracellular to periplasm)
   L-Phenylalanine [extracellular space] <-> L-Phenylalanine [periplasm]

62. Phosphate transport via diffusion (extracellular to periplasm)
   Phosphate [extracellular space] <-> Phosphate [periplasm]
   Genes: WP_068400841.1 or WP_068404191.1

63. Propionate transport via diffusion
   Propionate (n-C3:0) [extracellular space] <-> Propionate (n-C3:0) [periplasm]
   Genes: WP_068400841.1 or WP_068404191.1

64. Pyruvate transport via diffusion (extracellular to periplasm)
   Pyruvate [extracellular space] <-> Pyruvate [periplasm]
   Genes: WP_068400841.1 or WP_068404191.1

65. Raffinose transport transport via diffusion extracellular to periplasm
   Raffinose [extracellular space] <-> Raffinose [periplasm]
   Genes: WP_068396833.1

66. L-rhamnose transport via diffusion (extracellular to periplasm)
   L-Rhamnose [extracellular space] <-> L-Rhamnose [periplasm]

67. Sulfite transport via diffusion (extracellular to periplasm)
   Sulfite [extracellular space] <-> Sulfite [periplasm]
   Genes: WP_068400841.1 or WP_068404191.1

68. Sulfate transport via diffusion (extracellular to periplasm)
   Sulfate [extracellular space] <-> Sulfate [periplasm]
   Genes: WP_068400841.1 or WP_068404191.1

69. Succinate transport via diffusion (extracellular to periplasm)
   Succinate [extracellular space] <-> Succinate [periplasm]

70. Taurine transport via diffusion (extracellular to periplasm)
   Taurine [extracellular space] <-> Taurine [periplasm]
   Genes: WP_068400841.1 or WP_068404191.1

71. Trehalose transport via diffusion (extracellular to periplasm)
   Trehalose [extracellular space] <-> Trehalose [periplasm]

72. L-tryptophan transport via diffusion (extracellular to periplasm)
   L-Tryptophan [extracellular space] <-> L-Tryptophan [periplasm]

73. Thiosulfate transport via diffusion (extracellular to periplasm)
   Thiosulfate [extracellular space] <-> Thiosulfate [periplasm]
   Genes: WP_068400841.1 or WP_068404191.1

74. L-valine transport via diffusion (extracellular to periplasm)
   L-Valine [extracellular space] <-> L-Valine [periplasm]
   Genes: WP_068400841.1 or WP_068404191.1

75. D-xylose transport via diffusion (extracellular to periplasm)
   D-Xylose [extracellular space] <-> D-Xylose [periplasm]

76. Zinc (Zn+2) transport via diffusion (extracellular to periplasm)
   Zinc [extracellular space] <-> Zinc [periplasm]
   Genes: WP_068400841.1 or WP_068404191.1

Subsystem: Transport, Outer Membrane Porin